Organism: Triticum dicoccoides
Source: MapMan bin assignment (PLAZA 5.0)

ATP sulfurylase (4):
LOC119303098, TRIDC2AG003400, TRIDC2BG004010, TRIDC5BG059990

Adenosine phosphosulfate kinase (6):
- LOC119291323 (adenylyl-sulfate kinase 3-like)
- LOC119353946 (adenylyl-sulfate kinase 3-like)
- TRIDC2BG029610
- TRIDC3BG011340
- TRIDC4AG006370
- TRIDC4AG026090

(phospho)adenosine phosphosulfate reductase (2):
TRIDC2AG030120, LOC119363511

Fd-dependent sulfite reductase (2):
- LOC119285941 (sulfite reductase [ferredoxin], chloroplastic)
- LOC119348900 (sulfite reductase [ferredoxin], chloroplastic-like)

MapMan bin: Nutrient uptake > sulfur assimilation > sulfate assimilation
Identifier: 25.2.1
Parent bin: Nutrient uptake > sulfur assimilation
Child terms with annotated genes: Nutrient uptake > sulfur assimilation > sulfate assimilation > ATP sulfurylase (APS) (4); Nutrient uptake > sulfur assimilation > sulfate assimilation > adenosine phosphosulfate kinase (APK) (6); Nutrient uptake > sulfur assimilation > sulfate assimilation > (phospho)adenosine phosphosulfate reductase (APR) (2); Nutrient uptake > sulfur assimilation > sulfate assimilation > Fd-dependent sulfite reductase (SIR) (2)
